One subsystem of Gut microbiome atlas model msp_0191, a genome-scale metabolic model of unclassified Butyricimonas (metagenomic species pangenome msp_0191): 5 reactions.
The model file names no subsystems; reactions are grouped by the subsystem or pathway that their identifiers have in BiGG, VMH, KEGG or MetaCyc, so a group may be only a fragment of its pathway.

reaction | equation | compartment | EC | gene rule | PMID
Biotin:CoA ligase (AMP-forming) | PPi + Biotinyl-5-AMP => ATP + H+ + BIOT | cytosol | 6.2.1.11, 6.3.4.9, 6.3.4.10, 6.3.4.11, 6.3.4.15 | - | -
7,8-Diaminononanoate:carbon-dioxide cyclo-ligase | ATP + CO2 + 7-8-Diaminononanoate => ADP + Phosphate + 3 H+ + Dethiobiotin | cytosol | 6.3.3.3 | - | -
6-Carboxyhexanoyl-CoA:L-alanine C-carboxyhexanoyltransferase | L-Alanine + H+ + Pimeloyl-CoA => CoA + CO2 + 8-Amino-7-oxononanoate | cytosol | 2.3.1.47 | - | -
S-Adenosyl-L-methionine:8-amino-7-oxononanoate aminotransferase | 7-8-Diaminononanoate + S-Adenosyl-4-methylthio-2-oxobutanoate => S-Adenosyl-L-methionine + 8-Amino-7-oxononanoate | cytosol | 2.6.1.62 | - | -
Biotinyl-5'-AMP:apo-[carboxylase] ligase (AMP-forming) | Biotinyl-5-AMP + Apo-[carboxylase] => AMP + Holo-[carboxylase] | cytosol | 6.3.4.9, 6.3.4.10, 6.3.4.11, 6.3.4.15 | - | -

Subsystem: Biotin metabolism